FMN biosynthesis in Apilactobacillus kunkeei

Class: Cofactor biosynthesis. Proteins placed by automatic annotation (unreviewed entries).

Sub-pathway: FMN from riboflavin (ATP route)
Step 1 of 1: riboflavin kinase (EC 2.7.1.26); FAD synthase (EC 2.7.7.2). Genes: RZ71_07730 (A0A0N0CSQ1)
  riboflavin + ATP = FMN + ADP + H(+) [RHEA:14357]
  FMN + ATP + H(+) = FAD + diphosphate [RHEA:17237]
